MapMan bin: Nucleotide metabolism > deoxynucleotides > catabolism > deoxyuridine triphosphatase (DUT)
Species: Pisum sativum
Database: MapMan bin assignment (PLAZA 5.0)
Identifier: 6.3.3.2
Parent bin: Nucleotide metabolism > deoxynucleotides > catabolism

Genes assigned to this bin (1):
- Psat5g146640
